Organism: Zea mays
Source: MapMan bin assignment (PLAZA 5.0)

Genes assigned to this bin (1):
- LOC103643456 (exportin-4)

MapMan bin: Protein translocation > nucleus > nucleocytoplasmic transport > cargo receptor activities > transport karyopherin (XPO4)
Identifier: 23.5.1.2.12
Parent bin: Protein translocation > nucleus > nucleocytoplasmic transport > cargo receptor activities
